EMBL GEMs Sphingobacterium psychroaquaticum DSM 22418: Transport, Outer Membrane Porin
Organism: Sphingobacterium psychroaquaticum DSM 22418
80 reactions and 4 genes.
The model file names no subsystems; reactions are grouped by the subsystem or pathway that their identifiers have in BiGG, VMH, KEGG or MetaCyc, so a group may be only a fragment of its pathway.

1. 3 hydroxyphenylacetic acid transport via diffusion extracellular to periplasm (3hoxpactex)
   3 Hydroxyphenylacetic acid [extracellular space] ⇌ 3 Hydroxyphenylacetic acid [periplasm]
   Genes: WP_085471419.1

2. 4-hydroxy-benzyl alcohol transport via diffusion (extracellular to periplasm) (4HBAtex)
   4-Hydroxy-benzyl alcohol [extracellular space] ⇌ 4-Hydroxy-benzyl alcohol [periplasm]
   Genes: WP_085471664.1 or WP_085472677.1

3. 5-Dehydro-D-gluconate transport via diffusion (extracellular to periplasm) (5DGLCNtex)
   5-Dehydro-D-gluconate [extracellular space] ⇌ 5-Dehydro-D-gluconate [periplasm]

4. Acetate transport via diffusion (extracellular to periplasm) (ACtex)
   Acetate [extracellular space] ⇌ Acetate [periplasm]
   Genes: WP_085471664.1 or WP_085472677.1

5. L-asparagine transport via diffusion (extracellular to periplasm) (ASNtex)
   L-Asparagine [extracellular space] ⇌ L-Asparagine [periplasm]

6. Arsenite transport via diffusion (extracellular to periplasm) (ASO3tex)
   Arsenite [extracellular space] ⇌ Arsenite [periplasm]

7. L-aspartate transport via diffusion (extracellular to periplasm) (ASPtex)
   L-Aspartate [extracellular space] ⇌ L-Aspartate [periplasm]

8. Butyrate transport via diffusion (extracellular to periplasm) (BUTtex)
   Butyrate (n-C4:0) [extracellular space] ⇌ Butyrate (n-C4:0) [periplasm]
   Genes: WP_085471664.1 or WP_085472677.1

9. Calcium (Ca+2) transport via diffusion (extracellular to periplasm) (CA2tex), EC 3.6.3.8
   Calcium [extracellular space] ⇌ Calcium [periplasm]
   Genes: WP_085471664.1 or WP_085472677.1

10. Cadmium (Cd+2) transport via diffusion (extracellular to periplasm) (CD2tex)
   Cadmium [extracellular space] ⇌ Cadmium [periplasm]
   Genes: WP_085471664.1 or WP_085472677.1

11. Cellobiose transport transport via diffusion extracellular to periplasm (CLBtex)
   Cellobiose [extracellular space] ⇌ Cellobiose [periplasm]
   Genes: WP_085471419.1

12. Cellobiose transport via permease (CLBtpp)
   Cellobiose [periplasm] → Cellobiose [cytosol]

13. Chloride (Cl-1) transport via diffusion (extracellular to periplasm) (CLtex)
   Chloride [extracellular space] ⇌ Chloride [periplasm]
   Genes: WP_085471664.1 or WP_085472677.1

14. CO2 transport via diffusion (extracellular to periplasm) (CO2tex)
   CO2 [extracellular space] ⇌ CO2 [periplasm]
   Genes: WP_085471664.1 or WP_085472677.1

15. Cobalt (Co+2) transport via diffusion (extracellular to periplasm) (COBALT2tex)
   Co2+ [extracellular space] ⇌ Co2+ [periplasm]
   Genes: WP_085471664.1 or WP_085472677.1

16. Copper (Cu+2) transport via diffusion (extracellular to periplasm) (CU2tex)
   Cu2+ [extracellular space] ⇌ Cu2+ [periplasm]
   Genes: WP_085471664.1 or WP_085472677.1

17. Copper (Cu+1) transport via diffusion (extracellular to periplasm) (CUtex)
   Cu+ [extracellular space] ⇌ Cu+ [periplasm]
   Genes: WP_085471664.1 or WP_085472677.1

18. D-arabinose transport via diffusion (extracellular to periplasm) (DARBtex)
   D Arabinose [extracellular space] ⇌ D Arabinose [periplasm]
   Genes: WP_085471419.1

19. Deoxyguanosine transport via diffusion (extracellular to periplasm) (DGSNtex)
   Deoxyguanosine [extracellular space] ⇌ Deoxyguanosine [periplasm]

20. Deoxyinosine transport via diffusion (extracellular to periplasm) (DINStex)
   Deoxyinosine [extracellular space] ⇌ Deoxyinosine [periplasm]

21. Ethanol transport via diffusion (extracellular to periplasm) (ETOHtex)
   Ethanol [extracellular space] ⇌ Ethanol [periplasm]
   Genes: WP_085471664.1 or WP_085472677.1

22. Iron (II) transport via diffusion (extracellular to periplasm) (FE2tex)
   Fe2+ [extracellular space] ⇌ Fe2+ [periplasm]
   Genes: WP_085471664.1 or WP_085472677.1

23. Iron (III) transport via diffusion (extracellular to periplasm) (FE3tex)
   Fe3+ [extracellular space] ⇌ Fe3+ [periplasm]
   Genes: WP_085471664.1 or WP_085472677.1

24. Formate transport via diffusion (extracellular to periplasm) (FORtex)
   Formate [extracellular space] ⇌ Formate [periplasm]
   Genes: WP_085471664.1 or WP_085472677.1

25. D-fructose transport via diffusion (extracellular to periplasm) (FRUtex)
   D-Fructose [extracellular space] ⇌ D-Fructose [periplasm]

26. L-fucose transport via diffusion (extracellular to periplasm) (FUCtex)
   L-Fucose [extracellular space] ⇌ L-Fucose [periplasm]

27. Fumarate transport via diffusion (extracellular to periplasm) (FUMtex)
   Fumarate [extracellular space] ⇌ Fumarate [periplasm]

28. Glycero-3-phosphoethanolamine transport via diffusion (extracellular to periplasm) (G3PEtex)
   Sn-Glycero-3-phosphoethanolamine [extracellular space] ⇌ Sn-Glycero-3-phosphoethanolamine [periplasm]

29. Beta D-galactose transport via diffusion (extracellular to periplasm) (GALBDtex)
   Beta D-Galactose [extracellular space] ⇌ Beta D-Galactose [periplasm]

30. D-galactose transport via diffusion (extracellular to periplasm) (GALtex)
   D-Galactose [extracellular space] ⇌ D-Galactose [periplasm]

31. D-galacturonate transport via diffusion (extracellular to periplasm) (GALURtex)
   D-Galacturonate [extracellular space] ⇌ D-Galacturonate [periplasm]
   Genes: WP_085471664.1 or WP_085472677.1

32. Glucose transport via diffusion (extracellular to periplasm) (GLCtex)
   D-Glucose [extracellular space] ⇌ D-Glucose [periplasm]

33. D-glucuronat transport via diffusion (extracellular to periplasm) (GLCURtex)
   D-Glucuronate [extracellular space] ⇌ D-Glucuronate [periplasm]
   Genes: WP_085471664.1 or WP_085472677.1

34. L-glutamine transport via diffusion (extracellular to periplasm) (GLNtex)
   L-Glutamine [extracellular space] ⇌ L-Glutamine [periplasm]

35. Glycerol transport via diffusion (extracellular to periplasm) (GLYCtex)
   Glycerol [extracellular space] ⇌ Glycerol [periplasm]
   Genes: WP_085471664.1 or WP_085472677.1

36. Guanosine transport via diffusion (extracellular to periplasm) (GSNtex)
   Guanosine [extracellular space] ⇌ Guanosine [periplasm]

37. Glutathione transport via diffusion (extracellular to periplasm) (GTHRDtex)
   Reduced glutathione [extracellular space] ⇌ Reduced glutathione [periplasm]

38. H2O transport via diffusion (extracellular to periplasm) (H2Otex)
   H2O [extracellular space] ⇌ H2O [periplasm]
   Genes: WP_085471664.1 or WP_085471961.1 or WP_085472677.1 (can also be spontaneous)

39. H2s transport via diffusion (extracellular to periplasm) (H2Stex)
   Hydrogen sulfide [extracellular space] ⇌ Hydrogen sulfide [periplasm]

40. Hydrogen transport via diffusion (extracellular to periplasm) (H2tex)
   H2 [extracellular space] ⇌ H2 [periplasm]
   Genes: WP_085471664.1 or WP_085472677.1

41. Proton transport via diffusion (extracellular to periplasm) (Htex)
   H+ [extracellular space] ⇌ H+ [periplasm]
   Genes: WP_085471664.1 or WP_085472677.1

42. Hypoxanthine transport via diffusion (extracellular to periplasm) (HYXNtex)
   Hypoxanthine [extracellular space] ⇌ Hypoxanthine [periplasm]
   Genes: WP_085471664.1 or WP_085472677.1

43. L-idonate transport via diffusion (extracellular to periplasm) (IDONtex)
   L-Idonate [extracellular space] ⇌ L-Idonate [periplasm]

44. L-isoleucine transport via diffusion (extracellular to periplasm) (ILEtex)
   L-Isoleucine [extracellular space] ⇌ L-Isoleucine [periplasm]
   Genes: WP_085471664.1 or WP_085472677.1

45. Inositol transport via diffusion (extracellular to periplasm) (INSTtex)
   Myo-Inositol [extracellular space] ⇌ Myo-Inositol [periplasm]

46. Potassium transport via diffusion (extracellular to periplasm) (Ktex)
   Potassium [extracellular space] ⇌ Potassium [periplasm]
   Genes: WP_085471664.1 or WP_085472677.1

47. L-alanyl-D-glutamate transport via diffusion (extracellular to periplasm) (LALADGLUtex)
   L-alanine-D-glutamate [extracellular space] ⇌ L-alanine-D-glutamate [periplasm]

48. L-alanyl-L-glutamate transport via diffusion (extracellular to periplasm) (LALALGLUtex)
   L-alanine-L-glutamate [extracellular space] ⇌ L-alanine-L-glutamate [periplasm]

49. L-leucine transport via diffusion (extracellular to periplasm) (LEUtex)
   L-Leucine [extracellular space] ⇌ L-Leucine [periplasm]
   Genes: WP_085471664.1 or WP_085472677.1

50. L-Lyxose transport via diffusion (extracellular to periplasm) (LYXtex)
   L-Lyxose [extracellular space] ⇌ L-Lyxose [periplasm]

51. D-Malate transport via diffusion (extracellular to periplasm) (MALDtex)
   D-Malate [extracellular space] ⇌ D-Malate [periplasm]

52. Malate transport via diffusion (extracellular to periplasm) (MALtex)
   L-Malate [extracellular space] ⇌ L-Malate [periplasm]

53. Melibiose transport via diffusion (extracellular to periplasm) (MELIBtex)
   Melibiose [extracellular space] ⇌ Melibiose [periplasm]

54. Methanol transport via diffusion (extracellular to periplasm) (MEOHtex)
   Methanol [extracellular space] ⇌ Methanol [periplasm]
   Genes: WP_085471664.1 or WP_085472677.1

55. L-methionine transport via diffusion (extracellular to periplasm) (METtex)
   L-Methionine [extracellular space] ⇌ L-Methionine [periplasm]

56. Magnesium (Mg+2) transport via diffusion (extracellular to periplasm) (MG2tex)
   Magnesium [extracellular space] ⇌ Magnesium [periplasm]
   Genes: WP_085471664.1 or WP_085472677.1

57. Manganese (Mn+2) transport via diffusion (extracellular to periplasm) (MNtex)
   Mn2+ [extracellular space] ⇌ Mn2+ [periplasm]
   Genes: WP_085471664.1 or WP_085472677.1

58. Sodium transport via diffusion (extracellular to periplasm) (NAtex)
   Sodium [extracellular space] ⇌ Sodium [periplasm]
   Genes: WP_085471664.1 or WP_085472677.1

59. Ammonia transport via diffusion (extracellular to periplasm) (NH4tex)
   Ammonium [extracellular space] ⇌ Ammonium [periplasm]
   Genes: WP_085471664.1 or WP_085472677.1 (can also be spontaneous)

60. Nickel transport via diffusion (extracellular to periplasm) (NI2tex)
   Nickel [extracellular space] ⇌ Nickel [periplasm]
   Genes: WP_085471664.1 or WP_085472677.1

61. Nitrite transport via diffusion (extracellular to periplasm) (NO2tex)
   Nitrite [extracellular space] ⇌ Nitrite [periplasm]
   Genes: WP_085471664.1 or WP_085472677.1

62. Nitrate transport via diffusion (extracellular to periplasm) (NO3tex)
   Nitrate [extracellular space] ⇌ Nitrate [periplasm]
   Genes: WP_085471664.1 or WP_085472677.1

63. Oxaloacetate transport via diffusion extracellular to periplasm (OAAtex), EC 5.3.2.2
   Oxaloacetate [extracellular space] ⇌ Oxaloacetate [periplasm]

64. Orotate transport via diffusion (extracellular to periplasm) (OROTtex)
   Orotate [extracellular space] ⇌ Orotate [periplasm]

65. L-phenylalanine transport via diffusion (extracellular to periplasm) (PHEtex)
   L-Phenylalanine [extracellular space] ⇌ L-Phenylalanine [periplasm]

66. Phosphate transport via diffusion (extracellular to periplasm) (PItex)
   Phosphate [extracellular space] ⇌ Phosphate [periplasm]
   Genes: WP_085471664.1 or WP_085472677.1

67. Propionate transport via diffusion (PPAtex)
   Propionate (n-C3:0) [extracellular space] ⇌ Propionate (n-C3:0) [periplasm]
   Genes: WP_085471664.1 or WP_085472677.1

68. Pyridoxamine transport via diffusion (extracellular) (PYDAMtex)
   Pyridoxamine [extracellular space] ⇌ Pyridoxamine [periplasm]

69. Pyruvate transport via diffusion (extracellular to periplasm) (PYRtex)
   Pyruvate [extracellular space] ⇌ Pyruvate [periplasm]
   Genes: WP_085471664.1 or WP_085472677.1

70. Raffinose transport transport via diffusion extracellular to periplasm (RAFFtex)
   Raffinose [extracellular space] ⇌ Raffinose [periplasm]
   Genes: WP_085471419.1

71. L-rhamnose transport via diffusion (extracellular to periplasm) (RMNtex)
   L-Rhamnose [extracellular space] ⇌ L-Rhamnose [periplasm]

72. Sulfite transport via diffusion (extracellular to periplasm) (SO3tex)
   Sulfite [extracellular space] ⇌ Sulfite [periplasm]
   Genes: WP_085471664.1 or WP_085472677.1

73. Sulfate transport via diffusion (extracellular to periplasm) (SO4tex)
   Sulfate [extracellular space] ⇌ Sulfate [periplasm]
   Genes: WP_085471664.1 or WP_085472677.1

74. Succinate transport via diffusion (extracellular to periplasm) (SUCCtex)
   Succinate [extracellular space] ⇌ Succinate [periplasm]

75. Taurine transport via diffusion (extracellular to periplasm) (TAURtex)
   Taurine [extracellular space] ⇌ Taurine [periplasm]
   Genes: WP_085471664.1 or WP_085472677.1

76. L-tryptophan transport via diffusion (extracellular to periplasm) (TRPtex)
   L-Tryptophan [extracellular space] ⇌ L-Tryptophan [periplasm]

77. Thiosulfate transport via diffusion (extracellular to periplasm) (TSULtex)
   Thiosulfate [extracellular space] ⇌ Thiosulfate [periplasm]
   Genes: WP_085471664.1 or WP_085472677.1

78. L-valine transport via diffusion (extracellular to periplasm) (VALtex)
   L-Valine [extracellular space] ⇌ L-Valine [periplasm]
   Genes: WP_085471664.1 or WP_085472677.1

79. D-xylose transport via diffusion (extracellular to periplasm) (XYLtex)
   D-Xylose [extracellular space] ⇌ D-Xylose [periplasm]

80. Zinc (Zn+2) transport via diffusion (extracellular to periplasm) (Zn2tex)
   Zinc [extracellular space] ⇌ Zinc [periplasm]
   Genes: WP_085471664.1 or WP_085472677.1

Genes: WP_085471419.1, WP_085471664.1, WP_085472677.1, WP_085471961.1